Photosynthesis > calvin cycle > triosephosphate isomerase
Physcomitrium patens, MapMan bin assignment (MapMan store resource 542)

Identifier: 1.2.4
Parent bin: Photosynthesis > calvin cycle

Genes assigned to this bin (5):
- pp3c11_9120v3.1
- pp3c16_11330v3.1
- pp3c1_9830v3.1
- pp3c2_38020v3.1
- pp3c6_10280v3.1
